A KEGG organism pathway
Organism: Paenibacillus rhizovicinus (Prokaryotes > Bacteria > Bacilli > Paenibacillus)
The steps and any description are KEGG's general ones. This genome's genes are matched to them by orthology.

Genes
* GZH47_23490: sulfatase-like hydrolase/transferase [K01134; EC 3.1.6.8]
* GZH47_11570: glycoside hydrolase family 2 protein [K01192; EC 3.2.1.25]
* GZH47_31175: glycoside hydrolase family 2 protein [K01192; EC 3.2.1.25]
* GZH47_09905: alpha-L-fucosidase [K01206; EC 3.2.1.51]
* GZH47_09940: alpha-L-fucosidase [K01206; EC 3.2.1.51]
* GZH47_14375: alpha-L-fucosidase [K01206; EC 3.2.1.51]
* GZH47_20730: hypothetical protein [K01206; EC 3.2.1.51]
* GZH47_30550: alpha-L-fucosidase [K01206; EC 3.2.1.51]
* GZH47_30940: family 20 glycosylhydrolase [K12373; EC 3.2.1.52]
* GZH47_21900: formylglycine-generating enzyme family protein [K13444; EC 1.8.3.7]

The pathway described above: Lysosome - Paenibacillus rhizovicinus
KEGG pathway prz04142
Class: Cellular Processes > Transport and catabolism
